Organism: Calamus simplicifolius
Source: MapMan bin assignment (PLAZA 5.0)

Subgroup 1 (11):
CALSI_Maker00001710, CALSI_Maker00005687, CALSI_Maker00005997, CALSI_Maker00012248, CALSI_Maker00014700, CALSI_Maker00016119, CALSI_Maker00023075, CALSI_Maker00023640, CALSI_Maker00029380, CALSI_Maker00033431, CALSI_Maker00038982

Subgroup 2 (5):
CALSI_Maker00020303, CALSI_Maker00020129, CALSI_Maker00015201, CALSI_Maker00006505, CALSI_Maker00006503

Subgroup 3 (4):
CALSI_Maker00004223, CALSI_Maker00011508, CALSI_Maker00015257, CALSI_Maker00036052

Subgroup 4 (5):
CALSI_Maker00034598, CALSI_Maker00003126, CALSI_Maker00003130, CALSI_Maker00003118, CALSI_Maker00013993

Subgroup 5 (6):
CALSI_Maker00002159, CALSI_Maker00038191, CALSI_Maker00050011, CALSI_Maker00013405, CALSI_Maker00025493, CALSI_Maker00028864

Subgroup 6 (1):
CALSI_Maker00037724

Subgroup 7 (4):
CALSI_Maker00002207, CALSI_Maker00034197, CALSI_Maker00040926, CALSI_Maker00049259

MapMan bin: Protein homeostasis > proteolysis > serine-type peptidase activities > S8-class protease (subtilisin) families
Identifier: 19.4.2.1
Parent bin: Protein homeostasis > proteolysis > serine-type peptidase activities
Child terms with annotated genes: Protein homeostasis > proteolysis > serine-type peptidase activities > S8-class protease (subtilisin) families > protease (SBT1) (11); Protein homeostasis > proteolysis > serine-type peptidase activities > S8-class protease (subtilisin) families > protease (SBT2) (5); Protein homeostasis > proteolysis > serine-type peptidase activities > S8-class protease (subtilisin) families > protease (SBT3) (4); Protein homeostasis > proteolysis > serine-type peptidase activities > S8-class protease (subtilisin) families > protease (SBT4) (5); Protein homeostasis > proteolysis > serine-type peptidase activities > S8-class protease (subtilisin) families > protease (SBT5) (6); Protein homeostasis > proteolysis > serine-type peptidase activities > S8-class protease (subtilisin) families > protease (SBT6.1) (1); Protein homeostasis > proteolysis > serine-type peptidase activities > S8-class protease (subtilisin) families > protease (SBT6.2) (4)
